# Secondary metabolism > phenolics > flavonoid biosynthesis > chalcones

Organism: Tripterygium wilfordii
Source: MapMan bin assignment (PLAZA 5.0)

Secondary metabolism > phenolics > flavonoid biosynthesis > chalcones > chalcone synthase activity (4):
TWI09G0345, TWI34G0466, TWI36G0219, TWI53G2116

Identifier: 9.2.2.2
Parent bin: Secondary metabolism > phenolics > flavonoid biosynthesis
Child terms with annotated genes: Secondary metabolism > phenolics > flavonoid biosynthesis > chalcones > chalcone synthase activity (4)
